Organism: Hordeum vulgare
Source: PlantRegMap
Method: promoter motif matches that lie in conserved elements or pass the FunTFBS conservation filter

Targets with a functional binding site (FunTFBS) (4):
MLOC_74158, MLOC_37663, MLOC_66665, MLOC_15676

Targets with a motif in a conserved element (15):
MLOC_66145, MLOC_4794, MLOC_63741, MLOC_63535, MLOC_68842, MLOC_67501, MLOC_13429, MLOC_19721, MLOC_70676, MLOC_21507, MLOC_74758, MLOC_55375, MLOC_36834, MLOC_13827, MLOC_12906

Regulon: MLOC_75886 targets
